Organism: Halobacillus halophilus DSM 2266. Proteins placed by automatic annotation (unreviewed entries).

Sub-pathway: menaquinol from 1,4-dihydroxy-2-naphthoate
Step 1 of 2: 1,4-dihydroxy-2-naphthoate polyprenyltransferase (EC 2.5.1.74). Genes: menA (HBHAL_3866, I0JPY9)
  an all-trans-polyprenyl diphosphate + 1,4-dihydroxy-2-naphthoate + H(+) = a 2-demethylmenaquinol + CO2 + diphosphate [RHEA:26478]
Step 2 of 2: demethylmenaquinone methyltransferase (EC 2.1.1.163). Genes: menG (HBHAL_3283, I0JNA9)
  a 2-demethylmenaquinol + S-adenosyl-L-methionine = a menaquinol + S-adenosyl-L-homocysteine + H(+) [RHEA:42640]

Not placed at a step:
Member: o-succinylbenzoate--CoA ligase (EC 6.2.1.26). Genes: menE (HBHAL_3860, I0JPY3)
  2-succinylbenzoate + ATP + CoA = 2-succinylbenzoyl-CoA + AMP + diphosphate [RHEA:17009]
Member: isochorismate synthase (EC 5.4.4.2). Genes: menF (HBHAL_3864, I0JPY7)
  chorismate = isochorismate [RHEA:18985]
Member: 2-succinyl-5-enolpyruvyl-6-hydroxy-3-cyclohexene-1-carboxylic-acid synthase (EC 2.2.1.9). Genes: menD (HBHAL_3863, I0JPY6)
  isochorismate + 2-oxoglutarate + H(+) = 5-enolpyruvoyl-6-hydroxy-2-succinyl-cyclohex-3-ene-1-carboxylate + CO2 [RHEA:25593]
Member: 2-succinyl-6-hydroxy-2,4-cyclohexadiene-1-carboxylate synthase (EC 4.2.99.20). Genes: menH (HBHAL_3862, I0JPY5)
  5-enolpyruvoyl-6-hydroxy-2-succinyl-cyclohex-3-ene-1-carboxylate = (1R,6R)-6-hydroxy-2-succinyl-cyclohexa-2,4-diene-1-carboxylate + pyruvate [RHEA:25597]
Member: 1,4-dihydroxy-2-naphthoyl-CoA synthase (EC 4.1.3.36). Genes: menB (HBHAL_3861, I0JPY4)
  2-succinylbenzoyl-CoA + H(+) = 1,4-dihydroxy-2-naphthoyl-CoA + H2O [RHEA:26562]
Other members. Genes: menC (HBHAL_3859, I0JPY2)

Pathway: menaquinone biosynthesis (quinol/quinone metabolism) in Halobacillus halophilus DSM 2266.
